Chorismate biosynthesis in Modestobacter muralis

Class: Metabolic intermediate biosynthesis. Proteins placed by automatic annotation (unreviewed entries).

Sub-pathway: chorismate from D-erythrose 4-phosphate and phosphoenolpyruvate
Step 1 of 7: 3-deoxy-7-phosphoheptulonate synthase (EC 2.5.1.54). Genes: GCU67_03125 (A0A6P0ENB1), GCU67_07615 (A0A6P0H6E9)
  D-erythrose 4-phosphate + phosphoenolpyruvate + H2O = 7-phospho-2-dehydro-3-deoxy-D-arabino-heptonate + phosphate [RHEA:14717]
Step 2 of 7: 3-dehydroquinate synthase (EC 4.2.3.4). Genes: aroB (GCU67_18735, A0A6P0EYC2)
  7-phospho-2-dehydro-3-deoxy-D-arabino-heptonate = 3-dehydroquinate + phosphate [RHEA:21968]
Step 3 of 7: 3-dehydroquinate dehydratase (EC 4.2.1.10). Genes: aroQ (GCU67_18730, A0A6P0F0D2)
  3-dehydroquinate = 3-dehydroshikimate + H2O [RHEA:21096]
Step 5 of 7: shikimate kinase (EC 2.7.1.71). Genes: aroK (GCU67_18740, A0A6P0HDG7)
  shikimate + ATP = 3-phosphoshikimate + ADP + H(+) [RHEA:13121]
Step 6 of 7: 3-phosphoshikimate 1-carboxyvinyltransferase (EC 2.5.1.19). Genes: aroA (GCU67_16500, A0A6P0HAP2)
  3-phosphoshikimate + phosphoenolpyruvate = 5-O-(1-carboxyvinyl)-3-phosphoshikimate + phosphate [RHEA:21256]
Step 7 of 7: chorismate synthase (EC 4.2.3.5). Genes: aroC (GCU67_18745, A0A6P0EZW8)
  5-O-(1-carboxyvinyl)-3-phosphoshikimate = chorismate + phosphate [RHEA:21020]
